Biosynthesis of various plant secondary metabolites - Jatrophihabitans cynanchi
KEGG pathway jcy00999
Organism: Jatrophihabitans cynanchi (Prokaryotes > Bacteria > Actinomycetota > Jatrophihabitans)
Derived from the reference map by orthology, which does not show that the pathway is active here.
Only part of this genome's gene assignments is listed here.
Class: Metabolism > Biosynthesis of other secondary metabolites

[Reactions]
L-Methionine => S-Adenosyl-L-methionine. Orthophosphate + Diphosphate + S-Adenosyl-L-methionine <=> ATP + L-Methionine + H2O (R00177, EC 2.5.1.6). Catalysed by S-adenosylmethionine synthetase: metK (M6B22_20745).
cis-beta-D-Glucosyl-2-hydroxycinnamate => cis-2-Hydroxycinnamate. cis-beta-D-Glucosyl-2-hydroxycinnamate + H2O <=> cis-2-Hydroxycinnamate + D-Glucose (R04998, EC 3.2.1.21). Catalysed by beta-glucosidase: M6B22_01230, M6B22_22005; beta-glucosidase: M6B22_02200.
